Reactions with no subsystem in Brucella microti (strain CCM 4915) (part 1 of 5)
Subsystem of Path2Models BMID000000141273, a genome-scale metabolic model of Brucella microti (strain CCM 4915). It holds 744 reactions and 496 genes.

1. Cystathionine L-homocysteine-lyase (deaminating) (MNXR14767_i), EC 4.4.1.8
   H2O + cystathionine <=> homocysteine zwitterion + NH4(+) + pyruvate  (intracellular)
   Genes: BMI_I737

2. R07641 (MNXR1067_i), EC 6.3.4.16, 6.3.5.5
   2 H(+) + carbamoyl phosphate(2-) + 2 ADP + phosphate <=> NH4(+) + 2 ATP + bicarbonate  (intracellular)
   Genes: MetaCyc_GJUE_1494_MONOMER or MetaCyc_GJUE_1499_MONOMER

3. biotin-carboxyl-carrier-protein:carbon-dioxide ligase (ADP-forming) (MNXR48675_i), EC 6.3.4.14
   ATP + bicarbonate + Holo-[carboxylase] <=> Carboxybiotin-carboxyl-carrier protein + ADP + phosphate  (intracellular)
   Genes: BMI_I905 or BMI_I2053 or BMI_I2129 or BMI_I906

4. Acetyl-CoA:carbon-dioxide ligase (ADP-forming) (MNXR48676_i), EC 6.4.1.2
   acetyl-CoA(4-) + Carboxybiotin-carboxyl-carrier protein <=> malonyl-CoA(5-) + Holo-[carboxylase]  (intracellular)
   Genes: BMI_I2053 or BMI_I2129 or BMI_I905 or BMI_I906

5. MNXR6776_i, EC 4.1.1.31
   oxaloacetate + phosphate <=> bicarbonate + phosphoenolpyruvate  (intracellular)

6. MNXR62080_i, EC 6.4.1.3
   H(+) + ADP + phosphate + (S)-methylmalonyl-CoA <=> ATP + bicarbonate + propanoyl-CoA  (intracellular)
   Genes: MetaCyc_GJUE_1197_MONOMER

7. MNXR61852_i, EC 6.4.1.2
   H(+) + ADP + phosphate + malonyl-CoA <=> acetyl-CoA(4-) + ATP + bicarbonate  (intracellular)
   Genes: MetaCyc_GJUE_904_MONOMER or MetaCyc_GJUE_903_MONOMER or MetaCyc_GJUE_2049_MONOMER or MetaCyc_GJUE_2125_MONOMER

8. MNXR61460_i, EC 1.2.1.27
   H(+) + NADH(2-) + bicarbonate + propanoyl-CoA <=> CoA + H2O + 2-methyl-3-oxopropanoate + NAD(+)  (intracellular)
   Genes: MetaCyc_GJUE_1844_MONOMER

9. 2-Propyn-1-al:NAD+ oxidoreductase (MNXR15207_i), EC 1.2.1.3
   H2O + prop-2-ynal + NAD(+) <=> 2 H(+) + NADH(2-) + propynoate  (intracellular)
   Genes: BMI_I206 or BMI_I213 or BMI_II1007 or BMI_II669 or BMI_II902

10. pyruvate:NAD+ 2-oxidoreductase (CoA-acetylating) (MNXR4132_i), EC 1.2.1.-, 1.2.1.51, 1.2.4.1, 1.8.1.4, 2.3.1.12
   CoA + pyruvate + NAD(+) <=> NADH(2-) + CO(2) + acetyl-CoA(4-)  (intracellular)
   Genes: BMI_I1138 or BMI_I1140 or BMI_I1141 or BMI_I1940 or BMI_II33 or BMI_II521 or MetaCyc_GJUE_1936_MONOMER

11. MNXR63950_i, EC 2.3.1.16, 2.3.1.n11
   CoA + 3-oxo-5,6-dehydrosuberyl-CoA <=> acetyl-CoA(4-) + 2,3-dehydroadipyl-CoA  (intracellular)
   Genes: MetaCyc_GJUE_2835_MONOMER

12. MNXR63951_i, EC 4.2.1.17
   H2O + 2,3-dehydroadipyl-CoA <=> 3-hydroxyadipyl-CoA  (intracellular)
   Genes: MetaCyc_GJUE_2421_MONOMER or MetaCyc_GJUE_3290_MONOMER or MetaCyc_GJUE_16_MONOMER or MetaCyc_GJUE_415_MONOMER or MetaCyc_GJUE_2064_MONOMER or MetaCyc_GJUE_2201_MONOMER

13. MNXR55229_i
   3 H(+) + acetyl-CoA(4-) + 3-hydroxyadipyl-CoA <=> CoA + 2-[(1R,6S)-1,6-dihydroxycyclohexa-2,4-dien-1-yl]acetyl-coA + 2 H2O  (intracellular)
   Genes: MetaCyc_GJUE_2064_MONOMER

14. MNXR63000_i
   H(+) + CoA + H2O + N-acetylglutaminylglutamine <=> acetyl-CoA(4-) + 2 L-glutamine zwitterion  (intracellular)

15. MNXR19386_i, EC 2.3.1.180
   CoA + CO(2) + an acetoacetyl-[acp] <=> acetyl-CoA(4-) + a malonyl-[acp]  (intracellular)
   Genes: MetaCyc_GJUE_848_MONOMER or MetaCyc_GJUE_849_MONOMER

16. MNXR62388_i, EC 2.3.1.180
   a 3-oxo-glutaryl-[acp] methyl ester + CoA + CO(2) <=> a malonyl-[acp] + malonyl-CoA methyl ester  (intracellular)

17. MNXR36778_i, EC 2.3.1.179
   a 3-oxo-cis-vaccenoyl-[acp] + CO(2) + holo-[acyl-carrier protein] <=> a palmitoleoyl-[acp] + a malonyl-[acp]  (intracellular)

18. MNXR37888_i, EC 3.1.2.14
   H2O + a palmitoleoyl-[acp] <=> H(+) + holo-[acyl-carrier protein] + palmitoleate  (intracellular)

19. MNXR37201_i, EC 2.3.1.-
   holo-[acyl-carrier protein] + Kdo2-lipid A(6-) <=> (KDO)2-(lauroyl)-lipid IVA + a myristoyl-[acp]  (intracellular)

20. MNXR63797_i, EC 2.3.1.41
   H(+) + a myristoyl-[acp] + malonyl-CoA <=> CoA + CO(2) + a 3-oxo-palmitoyl-[acp]  (intracellular)
   Genes: MetaCyc_GJUE_463_MONOMER or MetaCyc_GJUE_772_MONOMER or MetaCyc_GJUE_2189_MONOMER

21. MNXR37885_i, EC 2.3.1.41
   CO(2) + a 3-oxo-palmitoyl-[acp] + holo-[acyl-carrier protein] <=> a myristoyl-[acp] + a malonyl-[acp]  (intracellular)
   Genes: MetaCyc_GJUE_463_MONOMER or MetaCyc_GJUE_772_MONOMER or MetaCyc_GJUE_2189_MONOMER

22. MNXR23953_i, EC 1.3.1.9
   H(+) + NADH(2-) + a trans tetradec-2-enoyl-[acp] <=> a myristoyl-[acp] + NAD(+)  (intracellular)
   Genes: MetaCyc_GJUE_424_MONOMER or MetaCyc_GJUE_2188_MONOMER

23. 2-Oxoglutarate dehydrogenase complex (MNXR595_i), EC 1.2.1.52, 1.2.4.2, 1.8.1.4, 2.3.1.61
   CoA + 2-oxoglutarate + NAD(+) <=> NADH(2-) + CO(2) + succinyl-CoA(5-)  (intracellular)
   Genes: BMI_I1138 or BMI_I1940 or BMI_I1944 or BMI_I1945 or BMI_II521

24. 3-methyl-2-oxobutanoate:[dihydrolipoyllysine-residue (2-methylpropanoyl)transferase] lipoyllysine 2-oxidoreductase (decarboxylating, acceptor-2-methylpropanoylating) (MNXR48459_i), EC 1.2.4.4
   H(+) + 3-methyl-2-oxobutanoate + Enzyme N6-(lipoyl)lysine <=> CO(2) + [Dihydrolipoyllysine-residue (2-methylpropanoyl)transferase] S-(2-methylpropanoyl)dihydrolipoyllysine  (intracellular)
   Genes: BMI_II1086 or BMI_II32 or BMI_II518 or BMI_II519

25. (S)-3-Methyl-2-oxopentanoate:[dihydrolipoyllysine-residue (2-methylpropanoyl)transferase] lipoyllysine 2-oxidoreductase (decarboxylating, acceptor-2-methylpropanoylating) (MNXR48658_i), EC 1.2.4.4
   H(+) + (S)-3-methyl-2-oxovalerate + Enzyme N6-(lipoyl)lysine <=> CO(2) + [Dihydrolipoyllysine-residue (2-methylpropanoyl)transferase] S-(2-methylbutanoyl)dihydrolipoyllysine  (intracellular)
   Genes: BMI_II1086 or BMI_II32 or BMI_II518 or BMI_II519

26. 4-methyl-2-oxopentanoate:[dihydrolipoyllysine-residue (2-methylpropanoyl)transferase] lipoyllysine 2-oxidoreductase (decarboxylating, acceptor-2-methylpropanoylating) (MNXR48460_i), EC 1.2.4.4
   H(+) + 4-methyl-2-oxopentanoate + Enzyme N6-(lipoyl)lysine <=> CO(2) + [Dihydrolipoyllysine-residue (2-methylpropanoyl)transferase] S-(3-methylbutanoyl)dihydrolipoyllysine  (intracellular)
   Genes: BMI_II1086 or BMI_II32 or BMI_II518 or BMI_II519

27. 2-oxoglutarate:[dihydrolipoyllysine-residue succinyltransferase]-lipoyllysine 2-oxidoreductase (decarboxylating, acceptor-succinylating) (MNXR48458_i), EC 1.2.4.2
   2 H(+) + 2-oxoglutarate + Enzyme N6-(lipoyl)lysine <=> CO(2) + [Dihydrolipoyllysine-residue succinyltransferase] S-succinyldihydrolipoyllysine  (intracellular)
   Genes: BMI_I1138 or BMI_I1940 or BMI_I1944 or BMI_I1945 or BMI_II521

28. RXN-13158.c (MNXR5662_i), EC 1.1.1.85
   NAD(+) + (2R,3S)-3-isopropylmalate(2-) <=> NADH(2-) + CO(2) + 4-methyl-2-oxopentanoate  (intracellular)
   Genes: BMI_II884 or MetaCyc_GJUE_3086_MONOMER

29. MNXR61998_i, EC 1.2.4.4
   H(+) + 4-methyl-2-oxopentanoate + an [apo BCAA dehydrogenase E2 protein] N6-lipoyl-L-lysine <=> a [apo BCAA dehydrogenase E2 protein] N6-S-[3-methylbutanoyl]dihydrolipoyl-L-lysine + CO(2)  (intracellular)
   Genes: MetaCyc_GJUE_3288_MONOMER

30. MNXR62641_i, EC 2.5.1.3
   2 H(+) + 2-Methyl-4-amino-5-hydroxymethylpyrimidine diphosphate + (R,Z)- 2-(2-carboxy-4-methylthiazol-5(2H)-ylidene)ethyl phosphate <=> diphosphate(3-) + CO(2) + thiamine(1+) monophosphate(2-)  (intracellular)
   Genes: MetaCyc_GJUE_1723_MONOMER or MetaCyc_GJUE_217_MONOMER

31. MNXR62640_i, EC 2.5.1.3
   2 H(+) + 2-Methyl-4-amino-5-hydroxymethylpyrimidine diphosphate + 2-(2-carboxy-4-methylthiazol-5-yl)ethyl phosphate <=> diphosphate(3-) + CO(2) + thiamine(1+) monophosphate(2-)  (intracellular)
   Genes: MetaCyc_GJUE_1723_MONOMER or MetaCyc_GJUE_217_MONOMER

32. 2-oxoglutarate:oxygen oxidoreductase (decarboxylating, ethylene-forming) (MNXR9562_i), EC 1.13.12.19
   2 H(+) + 2-oxoglutarate + dioxygen <=> 3 CO(2) + H2O + ethene  (intracellular)

33. MNXR9564_i, EC 1.14.11.34
   H(+) + N(omega)-hydroxyarginine + CO(2) + succinate(2-) <=> 2-oxoglutarate + dioxygen + L-argininium(1+)  (intracellular)

34. L-glutamate:ferredoxin oxidoreductase (deaminating) (MNXR61343_i), EC 1.4.7.1
   3 H(+) + NH4(+) + 2 reduced ferredoxin + 2-oxoglutarate <=> 2 oxidized ferredoxin + H2O + L-glutamate  (intracellular)
   Genes: MetaCyc_GJUE_2258_MONOMER or MetaCyc_GJUE_2259_MONOMER

35. plastocyanin:ferredoxin oxidoreductase (light-dependent) (MNXR61180_i), EC 1.97.1.12
   reduced ferredoxin + an oxidized plastocyanin <=> oxidized ferredoxin + hnu + a reduced plastocyanin  (intracellular)

36. MNXR26753_i, EC 1.10.3.9
   2 plastoquinol-9 + dioxygen <=> 2 plastoquinone-9 + 2 H2O + 4 hnu  (intracellular)

37. Plastoquinol:oxidized-plastocyanin oxidoreductase (MNXR60778_i), EC 1.10.9.1, 1.10.99.1
   2 H(+) + plastoquinol-9 + 2 an oxidized plastocyanin <=> 4 H(+) + plastoquinone-9 + 2 a reduced plastocyanin  (intracellular)

38. Alkanal,reduced-FMN:oxygen oxidoreductase (1-hydroxylating, luminescing) (MNXR59497_i), EC 1.14.14.3
   2 H(+) + H2O + hnu + flavin mononucleotide + fatty acid anion <=> FMNH2 + aldehyde + dioxygen  (intracellular)
   Genes: MetaCyc_GJUE_1096_MONOMER or MetaCyc_GJUE_2069_MONOMER

39. primary_alcohol:NADP+ oxidoreductase (MNXR14636_i), EC 1.1.1.2, 1.1.1.71
   H(+) + aldehyde + NADPH <=> NADP(+) + a primary alcohol  (intracellular)
   Genes: MetaCyc_GJUE_2590_MONOMER or MetaCyc_GJUE_2600_MONOMER or MetaCyc_GJUE_207_MONOMER or MetaCyc_GJUE_847_MONOMER or MetaCyc_GJUE_1065_MONOMER or MetaCyc_GJUE_1753_MONOMER

40. Carboxylic-ester hydrolase (MNXR59173_i), EC 3.1.1.1
   H(+) + fatty acid anion + a primary alcohol <=> carboxylic ester + H2O  (intracellular)
   Genes: MetaCyc_GJUE_1301_MONOMER

41. Glycerophosphodiester glycerophosphohydrolase (MNXR59196_i), EC 3.1.4.46
   H2O + glycerol 1-phosphodiester <=> H(+) + sn-glycerol 3-phosphate(2-) + a primary alcohol  (intracellular)
   Genes: MetaCyc_GJUE_1174_MONOMER

42. MNXR61891_i, EC 3.2.1.31
   acceptor beta-D-glucuronoside + H2O <=> a primary alcohol + D-glucuronate  (intracellular)

43. phosphate-monoester phosphohydrolase (MNXR56440_i), EC 3.1.3.1, 3.1.3.2
   a primary alcohol + phosphate <=> phosphate monoester (0) + H2O  (intracellular)
   Genes: MetaCyc_GJUE_1208_MONOMER or MetaCyc_GJUE_3392_MONOMER

44. MNXR62107_i, EC 1.8.1.-
   H2O + NAD(+) + a primary alcohol <=> H(+) + NADH(2-) + alkyl hydroperoxide  (intracellular)
   Genes: MetaCyc_GJUE_2903_MONOMER or MetaCyc_GJUE_2904_MONOMER

45. L-Histidinol:NAD+ oxidoreductase (MNXR2968_i), EC 1.1.1.23
   3 H(+) + 2 NADH(2-) + L-histidine zwitterion <=> L-histidinol(1+) + H2O + 2 NAD(+)  (intracellular)
   Genes: BMI_I256 or MetaCyc_GJUE_256_MONOMER

46. 3alpha,7alpha,12alpha-Trihydroxy-5beta-cholanate:NAD+ 7-oxidoreductase (MNXR6858_i), EC 1.1.1.159
   H(+) + NADH(2-) + 3alpha,12alpha-dihydroxy-7-oxo-5beta-cholanate <=> cholate + NAD(+)  (intracellular)
   Genes: MetaCyc_GJUE_1632_MONOMER or MetaCyc_GJUE_1631_MONOMER

47. MNXR21502_i, EC 1.1.1.-
   H(+) + NADH(2-) + 3-dehydrocholate <=> cholate + NAD(+)  (intracellular)

48. 3alpha,7alpha,12alpha-trihydroxy-5beta-cholanate:NADP+ 12-oxidoreductase (MNXR7088_i), EC 1.1.1.176
   H(+) + 3alpha,7alpha-dihydroxy-12-oxo-5beta-cholanate + NADPH <=> cholate + NADP(+)  (intracellular)

49. MNXR21508_i, EC 1.3.1.10
   H(+) + an enoylglutaryl-[acp] methyl ester + NADPH <=> a glutaryl-[acp] methyl ester + NADP(+)  (intracellular)

50. MNXR37413_i, EC 2.3.1.41
   a 3-oxo-pimelyl-[acp] methyl ester + CO(2) + holo-[acyl-carrier protein] <=> a glutaryl-[acp] methyl ester + a malonyl-[acp]  (intracellular)
   Genes: MetaCyc_GJUE_463_MONOMER or MetaCyc_GJUE_772_MONOMER or MetaCyc_GJUE_2189_MONOMER

51. MNXR37931_i
   a cis-Δ3-decenoyl-[acp] + a malonyl-[acp] <=> a 3-oxo-cis-Δ5-dodecenoyl-[acp] + CO(2) + holo-[acyl-carrier protein]  (intracellular)
   Genes: MetaCyc_GJUE_848_MONOMER or MetaCyc_GJUE_849_MONOMER

52. MNXR24130_i, EC 1.1.1.100
   H(+) + a 3-oxo-cis-Δ5-dodecenoyl-[acp] + NADPH <=> a 3R-hydroxy cis Δ5-dodecenoyl-[acp] + NADP(+)  (intracellular)
   Genes: MetaCyc_GJUE_2232_MONOMER or MetaCyc_GJUE_460_MONOMER or MetaCyc_GJUE_2061_MONOMER

53. MNXR24131_i, EC 4.2.1.59
   a trans-Δ3-cis-Δ5-dodecenoyl-[acp] + H2O <=> a 3R-hydroxy cis Δ5-dodecenoyl-[acp]  (intracellular)

54. MNXR21512_i, EC 1.3.1.10
   H(+) + an enoylpimelyl-[acp] methyl ester + NADPH <=> a pimelyl-[acp] methyl ester + NADP(+)  (intracellular)

55. MNXR21513_i, EC 3.1.1.85
   H(+) + a pimelyl-[acp] + methanol <=> a pimelyl-[acp] methyl ester + H2O  (intracellular)

56. MNXR36761_i, EC 1.14.13.-
   H2O + NADP(+) + 6-methoxy-2-octaprenylhydroquinone <=> H(+) + 2-methoxy-6-(all-trans-octaprenyl)phenol + dioxygen + NADPH  (intracellular)
   Genes: MetaCyc_GJUE_2769_MONOMER or MetaCyc_GJUE_1916_MONOMER

57. RXN-13991
   a 7,8-dihydroxy-long-chain acyl-[acp]: + dioxygen + a reduced flavodoxin <=> 7-oxoheptanoyl-[acyl-carrier-protein]: + an n-alkanal + 2 H2O + an oxidized flavodoxin  (intracellular)

58. RXN-13834
   acyl-[acyl-carrier protein] + 2 a reduced flavodoxin + 3 dioxygen <=> a pimelyl-[acp] + an n-alkanal + 2 an oxidized flavodoxin + 3 H2O + H(+)  (intracellular)

59. MNXR37414_i, EC 2.3.1.47
   H(+) + a pimelyl-[acp] + L-alanine zwitterion <=> 8-amino-7-oxononanoic acid zwitterion + CO(2) + holo-[acyl-carrier protein]  (intracellular)
   Genes: MetaCyc_GJUE_2689_MONOMER

60. MNXR38093_i, EC 2.3.1.191
   H(+) + UDP-2,3-bis(3-hydroxytetradecanoyl)-D-glucosamine(2-) + holo-[acyl-carrier protein] <=> UDP-3-O-[(3R)-3-hydroxytetradecanoyl]-D-glucosamine(1-) + an (3R)-3-hydroxymyristoyl-[acp]  (intracellular)
   Genes: MetaCyc_GJUE_1161_MONOMER

61. MNXR23879_i, EC 4.2.1.59
   H2O + a trans tetradec-2-enoyl-[acp] <=> an (3R)-3-hydroxymyristoyl-[acp]  (intracellular)
   Genes: MetaCyc_GJUE_1160_MONOMER

62. MNXR38095_i, EC 2.3.1.129
   UDP-N-acetyl-alpha-D-glucosamine(2-) + an (3R)-3-hydroxymyristoyl-[acp] <=> UDP-3-O-[(3R)-3-hydroxytetradecanoyl]-N-acetyl-alpha-D-glucosamine + holo-[acyl-carrier protein]  (intracellular)
   Genes: MetaCyc_GJUE_1159_MONOMER

63. MNXR37887_i, EC 3.1.2.14
   H2O + a palmitoyl-[acp] <=> H(+) + palmitate + holo-[acyl-carrier protein]  (intracellular)

64. MNXR37890_i, EC 3.1.2.14
   H(+) + cis-vaccenate + holo-[acyl-carrier protein] <=> a cis-vaccenoyl-[acp] + H2O  (intracellular)

65. MNXR23894_i
   H(+) + a cis-vaccen-2-enoyl-[acp] + NADPH <=> a cis-vaccenoyl-[acp] + NADP(+)  (intracellular)

66. MNXR24381_i, EC 1.3.1.-
   a (1'-hydroxy-3',5'-dioxo-2'-(3''-oxobutanoyl)cyclohexyl)-3,5-dioxohexanethioate-[PKS-acp] + NADPH <=> a (1',5'-dihydroxy-3'-oxo-2'-(3''-oxobutanoyl)cyclohexyl)-3,5-dioxohexanethioate-[PKS-acp] + NADP(+)  (intracellular)
   Genes: MetaCyc_GJUE_2382_MONOMER

67. MNXR24132_i, EC 1.3.1.10
   H(+) + a trans-Δ3-cis-Δ5-dodecenoyl-[acp] + NADPH <=> a cis-Δ5-dodecenoyl-[acp] + NADP(+)  (intracellular)

68. MNXR37315_i, EC 2.3.1.41
   a 3-oxo-cis-Δ7-tetradecenoyl-[acp] + CO(2) + holo-[acyl-carrier protein] <=> a cis-Δ5-dodecenoyl-[acp] + a malonyl-[acp]  (intracellular)
   Genes: MetaCyc_GJUE_463_MONOMER or MetaCyc_GJUE_772_MONOMER or MetaCyc_GJUE_2189_MONOMER

69. MNXR37790_i
   a 3-oxo-petroslinoyl-[acp] + CO(2) + holo-[acyl-carrier protein] <=> a Δ4-hexadecenoyl-[acp] + a malonyl-[acp]  (intracellular)

70. MNXR64084_i, EC 2.3.1.41
   a cis-delta15-C34:1-[acp] + a malonyl-[acp] <=> a cis-delta17-3-oxo-C36:1-[acp] + CO(2) + holo-[acyl-carrier protein]  (intracellular)
   Genes: MetaCyc_GJUE_463_MONOMER or MetaCyc_GJUE_772_MONOMER or MetaCyc_GJUE_2189_MONOMER

71. MNXR64086_i, EC 1.1.1.100
   H(+) + a cis-delta17-3-oxo-C36:1-[acp] + NADPH <=> a cis-delta17-3-hydroxyC36:1-[acp] + NADP(+)  (intracellular)
   Genes: MetaCyc_GJUE_2232_MONOMER

72. MNXR3146_i, EC 1.1.1.86
   H(+) + (S)-2-hydroxy-2-ethyl-3-oxobutanoate + NADPH <=> (2R,3R)-2,3-dihydroxy-3-methylpentanoate + NADP(+)  (intracellular)
   Genes: MetaCyc_GJUE_1386_MONOMER

73. MNXR32099_i, EC 1.3.1.54
   H(+) + NADPH + precorrin-6A <=> NADP(+) + precorrin-6B  (intracellular)
   Genes: MetaCyc_GJUE_1309_MONOMER

74. MNXR5632_i, EC 1.1.1.-, 1.1.1.42
   H(+) + oxalatosuccinate(3-) + NADPH <=> D-threo-isocitrate(3-) + NADP(+)  (intracellular)
   Genes: MetaCyc_GJUE_1207_MONOMER

75. MNXR3074_i, EC 4.1.3.1
   D-threo-isocitrate(3-) <=> succinate(2-) + glyoxylate  (intracellular)
   Genes: MetaCyc_GJUE_1625_MONOMER

76. glycine:NAD+ oxidoreductase (deaminating) (MNXR7278_i), EC 1.4.1.1, 1.4.1.10
   H2O + glycine + NAD(+) <=> H(+) + NADH(2-) + NH4(+) + glyoxylate  (intracellular)
   Genes: MetaCyc_GJUE_2920_MONOMER

77. MNXR62931_i, EC 1.4.3.19
   H(+) + 2-iminoacetate + H2O <=> NH4(+) + glyoxylate  (intracellular)

78. MNXR22522_i
   2 H2O + acetyl-CoA(4-) <=> 5 H(+) + CoA + glyoxylate  (intracellular)

79. sarcosine:oxygen oxidoreductase (deaminating) (MNXR8029_i), EC 1.4.3.19
   H2O + sarcosine + dioxygen <=> hydrogen peroxide + methylammonium + glyoxylate  (intracellular)
   Genes: MetaCyc_GJUE_220_MONOMER

80. N-ethylglycine:oxygen oxidoreductase (deaminating) (MNXR8030_i), EC 1.4.3.19
   H2O + N-ethylglycine zwitterion + dioxygen <=> hydrogen peroxide + glyoxylate + ethylamine  (intracellular)
   Genes: MetaCyc_GJUE_220_MONOMER

81. pesudooxynicotine oxidase (MNXR61355_i), EC 1.4.3.24
   H2O + dioxygen + pseudooxynicotine <=> 4-oxo-4-(pyridin-3-yl)butanal + hydrogen peroxide + methylammonium  (intracellular)

82. 3-succinoylsemialdehyde-pyridine dehydrogenase (MNXR61357_i), EC 1.2.1.83
   2 H(+) + NADPH + 4-oxo-4-(pyridin-3-yl)butanoate <=> 4-oxo-4-(pyridin-3-yl)butanal + H2O + NADP(+)  (intracellular)

83. MNXR3069_i, EC 1.1.1.42
   D-threo-isocitrate(3-) + NADP(+) <=> CO(2) + 2-oxoglutarate + NADPH  (intracellular)
   Genes: MetaCyc_GJUE_1207_MONOMER

84. MNXR24262_i, EC 1.1.3.-
   (R)-2-hydroxyglutarate + dioxygen <=> 2-oxoglutarate + hydrogen peroxide  (intracellular)
   Genes: MetaCyc_GJUE_3200_MONOMER

85. MNXR37834_i
   H2O + GDP-4-dehydro-6-deoxy-alpha-D-mannose(2-) + L-glutamate <=> 2 H(+) + GDP-D-perosamine + 2-oxoglutarate  (intracellular)
   Genes: MetaCyc_GJUE_523_MONOMER

86. L-Lysine:2-oxoglutarate 6-aminotransferase (MNXR33709_i), EC 2.6.1.36
   2-oxoglutarate + L-lysinium(1+) <=> allysine zwitterion + L-glutamate  (intracellular)
   Genes: MetaCyc_GJUE_307_MONOMER

87. MNXR63614_i, EC 6.3.5.11
   2 H2O + 2 ATP + 2 L-glutamine zwitterion + cobyrinate <=> 3 H(+) + 2 ADP + 2 L-glutamate + 2 phosphate + cob(II)yrinic acid a,c diamide(4-)  (intracellular)
   Genes: MetaCyc_GJUE_1306_MONOMER

88. MNXR62101_i, EC 1.16.8.1
   3 H(+) + flavin mononucleotide + 2 cob(I)yrinate a,c-diamide <=> FMNH2 + 2 cob(II)yrinic acid a,c diamide(4-)  (intracellular)
   Genes: MetaCyc_GJUE_3257_MONOMER

89. MNXR23444_i, EC 1.14.99.40
   H(+) + NADH(2-) + FMNH2 + dioxygen <=> 5,6-dimethylbenzimidazole + D-erythrose 4-phosphate(2-) + unknown + NAD(+)  (intracellular)

90. MNXR22324_i, EC 1.1.1.35
   H(+) + NADH(2-) + 3,22-dioxochol-4-en-24-oyl-CoA <=> NAD(+) + 22-hydroxy-3-oxochol-4-en-24-oyl-CoA  (intracellular)
   Genes: MetaCyc_GJUE_2422_MONOMER or MetaCyc_GJUE_2648_MONOMER or MetaCyc_GJUE_3289_MONOMER

91. MNXR37261_i, EC 1.14.13.83
   H2O + NAD(+) + precorrin-3B <=> H(+) + NADH(2-) + precorrin-3A(7-) + dioxygen  (intracellular)
   Genes: MetaCyc_GJUE_1296_MONOMER

92. MNXR62429_i, EC 1.1.1.35
   H(+) + NADH(2-) + acetoacetyl-CoA <=> (S)-3-hydroxybutanoyl-CoA(4-) + NAD(+)  (intracellular)
   Genes: MetaCyc_GJUE_2422_MONOMER or MetaCyc_GJUE_2648_MONOMER or MetaCyc_GJUE_3289_MONOMER

93. MNXR61626_i, EC 1.1.1.157
   H(+) + NADPH + acetoacetyl-CoA <=> (S)-3-hydroxybutanoyl-CoA(4-) + NADP(+)  (intracellular)
   Genes: MetaCyc_GJUE_1987_MONOMER

94. RXN-14014
   (4S)-4-hydroxy-2,3,4,5-tetrahydro-(2S)-dipicolinate + NADPH + H(+) <=> (S)-2,3,4,5-tetrahydrodipicolinate(2-) + NADP(+) + H2O  (intracellular)
   Genes: MetaCyc_GJUE_3247_MONOMER

95. MNXR1262_i
   H(+) + cobalt-precorrin-6A + NADPH <=> cobalt-precorrin-6B + NADP(+)  (intracellular)
   Genes: MetaCyc_GJUE_1309_MONOMER

96. MNXR17541_i, EC 2.1.1.-
   H(+) + S-adenosyl-L-homocysteine + cobalt-precorrin-7 <=> S-adenosyl-L-methionine + cobalt-precorrin-6B  (intracellular)

97. MNXR62389_i, EC 2.1.1.197
   S-adenosyl-L-homocysteine + malonyl-CoA methyl ester <=> S-adenosyl-L-methionine + malonyl-CoA  (intracellular)

98. MNXR63788_i, EC 2.3.1.41
   H(+) + a palmitoyl-[acp] + malonyl-CoA <=> a 3-oxo-stearoyl-[acp] + CoA + CO(2)  (intracellular)
   Genes: MetaCyc_GJUE_463_MONOMER or MetaCyc_GJUE_772_MONOMER or MetaCyc_GJUE_2189_MONOMER

99. RXN3O-1803
   a palmitoyl-[acp] + a malonyl-[acp] <=> a 3-oxo-stearoyl-[acp] + CO(2) + holo-[acyl-carrier protein]  (intracellular)

100. MNXR23932_i, EC 1.1.1.100
   H(+) + a 3-oxo-stearoyl-[acp] + NADPH <=> a (R)-3-hydroxystearoyl-[acp] + NADP(+)  (intracellular)
   Genes: MetaCyc_GJUE_2232_MONOMER

101. MNXR23933_i, EC 4.2.1.59
   a trans-octadec-2-enoyl-[acp] + H2O <=> a (R)-3-hydroxystearoyl-[acp]  (intracellular)

102. MNXR9994_i, EC 1.1.1.201
   H(+) + 3alpha,12alpha-dihydroxy-7-oxo-5beta-cholanate + NADPH <=> 7-epicholate + NADP(+)  (intracellular)

103. 12beta-hydroxysteroid:NADP+ 12-oxidoreductase (MNXR6898_i), EC 1.1.1.238
   H(+) + 3alpha,7alpha-dihydroxy-12-oxo-5beta-cholanate + NADPH <=> 3alpha,7alpha,12beta-trihydroxy-5beta-cholanate + NADP(+)  (intracellular)

104. MNXR20967_i, EC 1.3.1.10
   H(+) + a trans-Δ3-cis-Δ7-tetradecenoyl-[acp] + NADPH <=> a cis-Δ7-tetradecenoyl-[acp] + NADP(+)  (intracellular)

105. MNXR37316_i, EC 2.3.1.41
   a 3-oxo-cis-Δ9-hexadecenoyl-[acp] + CO(2) + holo-[acyl-carrier protein] <=> a cis-Δ7-tetradecenoyl-[acp] + a malonyl-[acp]  (intracellular)

106. MNXR64009_i, EC 2.3.1.41
   a cis-delta17-C36:1-[acp] + a malonyl-[acp] <=> a cis-delta19-3-oxo-C38:1-[acp] + CO(2) + holo-[acyl-carrier protein]  (intracellular)
   Genes: MetaCyc_GJUE_463_MONOMER or MetaCyc_GJUE_772_MONOMER or MetaCyc_GJUE_2189_MONOMER

107. MNXR64012_i, EC 1.1.1.100
   H(+) + a cis-delta19-3-oxo-C38:1-[acp] + NADPH <=> a cis-delta19-3-hydroxyC38:1-[acp] + NADP(+)  (intracellular)
   Genes: MetaCyc_GJUE_2232_MONOMER

108. MNXR20971_i, EC 1.3.1.10
   H(+) + a trans-Δ3-cis-Δ9-hexadecenoyl-[acp] + NADPH <=> NADP(+) + a palmitoleoyl-[acp]  (intracellular)

109. MNXR20331_i, EC 1.3.1.10
   H(+) + a trans-2-enoyl-[acyl-carrier protein] + NADPH <=> NADP(+) + a 2,3,4-saturated fatty acyl-[acp]  (intracellular)

110. MNXR36837_i, EC 2.3.1.41
   CO(2) + a 3-oxoacyl-[acp] + holo-[acyl-carrier protein] <=> a 2,3,4-saturated fatty acyl-[acp] + a malonyl-[acp]  (intracellular)
   Genes: MetaCyc_GJUE_2686_MONOMER or MetaCyc_GJUE_848_MONOMER or MetaCyc_GJUE_849_MONOMER or MetaCyc_GJUE_463_MONOMER or MetaCyc_GJUE_772_MONOMER or MetaCyc_GJUE_2189_MONOMER

111. MNXR20330_i, EC 1.3.1.9
   H(+) + NADH(2-) + a trans-2-enoyl-[acyl-carrier protein] <=> a 2,3,4-saturated fatty acyl-[acp] + NAD(+)  (intracellular)
   Genes: MetaCyc_GJUE_424_MONOMER or MetaCyc_GJUE_2188_MONOMER

112. MNXR63931_i, EC 2.3.1.51
   a 1,2-diacylglycerol-3-phosphate + holo-[acyl-carrier protein] <=> 1-acyl-sn-glycerol 3-phosphate + a 2,3,4-saturated fatty acyl-[acp]  (intracellular)

113. acyl-ACP:sn-glycerol-3-phosphate 1-O-acyltransferase (MNXR61130_i), EC 2.3.1.15
   sn-glycerol 3-phosphate(2-) + acyl-[acyl-carrier protein] <=> 1-acyl-sn-glycerol 3-phosphate + holo-[acyl-carrier protein]  (intracellular)
   Genes: MetaCyc_GJUE_2799_MONOMER or MetaCyc_GJUE_771_MONOMER

114. acyl-ACP:1-acyl-sn-glycerol-3-phosphate 2-O-acyltransferase (MNXR61131_i), EC 2.3.1.51
   a 1,2-diacylglycerol-3-phosphate + holo-[acyl-carrier protein] <=> 1-acyl-sn-glycerol 3-phosphate + acyl-[acyl-carrier protein]  (intracellular)
   Genes: MetaCyc_GJUE_2014_MONOMER

115. RXN-13835
   acyl-[acyl-carrier protein] + a reduced flavodoxin + dioxygen <=> a 7-hydroxy-long-chain acyl-[acp]: + an oxidized flavodoxin + H2O  (intracellular)

116. RXN-13836
   a 7-hydroxy-long-chain acyl-[acp]: + a reduced flavodoxin + dioxygen <=> a 7,8-dihydroxy-long-chain acyl-[acp]: + an oxidized flavodoxin + H2O  (intracellular)

117. MNXR24363_i
   H2O + dCTP(3-) + an oxidized flavodoxin <=> a reduced flavodoxin + CTP(3-)  (intracellular)

118. MNXR24364_i
   H2O + an oxidized flavodoxin + dUTP(3-) <=> UTP (3-) + a reduced flavodoxin  (intracellular)

119. MNXR24366_i
   H2O + dGTP(3-) + an oxidized flavodoxin <=> a reduced flavodoxin + GTP  (intracellular)

120. MNXR24365_i
   H2O + dATP + an oxidized flavodoxin <=> ATP + a reduced flavodoxin  (intracellular)

121. MNXR20356_i, EC 1.18.1.2
   H(+) + an oxidized flavodoxin + NADPH <=> a reduced flavodoxin + NADP(+)  (intracellular)
   Genes: MetaCyc_GJUE_337_MONOMER

122. RXN-13837
   7-oxoheptanoyl-[acyl-carrier-protein]: + an oxidized flavodoxin + H2O <=> a pimelyl-[acp] + a reduced flavodoxin + H(+)  (intracellular)

123. RXN-13774
   5-dehydro-L-gluconate: C6H9O7 + NADPH + H(+) <=> D-idonate: C6H11O7 + NADP(+)  (intracellular)

124. MNXR22342_i, EC 1.1.1.145
   H(+) + NADPH + 3-[(3aS,4S,7aS)-7a-methyl-1,5-dioxo-octahydro-1H-inden-4-yl]propanoyl-CoA <=> 5-hydroxy-3-[(3aS,4S,5R,7aS)-7a-methyl-1,5-dioxo-octahydro-1H-inden-4-yl]propanoyl-CoA + NADP(+)  (intracellular)

125. MNXR62680_i, EC 1.3.99.-
   AH2 + (2E)-3-[(3aS,4S,5R,7aS)-5-hydroxy-7a-methyl-1-oxo-octahydro-1H-inden-4-yl]prop-2-enoyl-CoA <=> 5-hydroxy-3-[(3aS,4S,5R,7aS)-7a-methyl-1,5-dioxo-octahydro-1H-inden-4-yl]propanoyl-CoA + an oxidized electron acceptor  (intracellular)
   Genes: MetaCyc_GJUE_2995_MONOMER

126. succinate:acceptor oxidoreductase (MNXR56677_i), EC 1.3.99.1
   AH2 + fumarate(2-) <=> succinate(2-) + an oxidized electron acceptor  (intracellular)
   Genes: BMI_I1923 or BMI_I1924 or BMI_I1925 or BMI_I1926 or MetaCyc_GJUE_1919_MONOMER or MetaCyc_GJUE_1920_MONOMER or MetaCyc_GJUE_1922_MONOMER

127. MNXR63289_i
   H(+) + 2-acetyllactate + an oxidized electron acceptor <=> CO(2) + butane-2,3-dione + AH2  (intracellular)

128. MNXR63676_i
   AH2 + benzoylsuccinyl-CoA <=> 2-carboxymethyl-3-hydroxyphenylpropionyl-CoA + an oxidized electron acceptor  (intracellular)
   Genes: MetaCyc_GJUE_2422_MONOMER or MetaCyc_GJUE_2648_MONOMER or MetaCyc_GJUE_3289_MONOMER

129. MNXR63425_i, EC 1.5.1.-
   4 H(+) + 2 4-hydroxy-1-pyrroline-2-carboxylate + AH2 <=> 2 cis-4-hydroxy-D-proline zwitterion + an oxidized electron acceptor  (intracellular)

130. MNXR62000_i
   pyruvate + AH2 <=> (S)-lactate + an oxidized electron acceptor  (intracellular)
   Genes: MetaCyc_GJUE_2438_MONOMER or MetaCyc_GJUE_3116_MONOMER

131. hydrogen:(acceptor) oxidoreductase (MNXR57817_i), EC 1.12.1.2, 1.12.2.1, 1.12.99.6
   AH2 <=> an oxidized electron acceptor + H2  (intracellular)

132. ammonia monooxygenase (MNXR61178_i), EC 1.14.99.39
   H2O + hydroxylamine + an oxidized electron acceptor <=> NH4(+) + AH2 + dioxygen  (intracellular)

133. MNXR62055_i, EC 1.14.-.-
   H2O + 3-demethylubiquinol-8 + an oxidized electron acceptor <=> 5-methoxy-2-methyl-3-octaprenylhydroquinone + AH2 + dioxygen  (intracellular)
   Genes: MetaCyc_GJUE_1916_MONOMER

134. MNXR36762_i, EC 2.1.1.201
   H(+) + 5-methoxy-2-methyl-3-octaprenylhydroquinone + S-adenosyl-L-homocysteine <=> S-adenosyl-L-methionine + 6-methoxy-2-octaprenylhydroquinone  (intracellular)
   Genes: MetaCyc_GJUE_3268_MONOMER

135. MNXR57541_i, EC 2.1.1.221
   H(+) + S-adenosyl-L-homocysteine + N1-methylguanine9 in tRNA <=> guanine9 in tRNA + S-adenosyl-L-methionine  (intracellular)
   Genes: MetaCyc_GJUE_1932_MONOMER

136. MNXR57540_i, EC 2.1.1.228
   H(+) + S-adenosyl-L-homocysteine + N1-methylguanine37 in tRNA <=> guanine37 in tRNA + S-adenosyl-L-methionine  (intracellular)
   Genes: MetaCyc_GJUE_1932_MONOMER

137. MNXR49860_i, EC 2.8.1.-
   H(+) + S-adenosyl-L-homocysteine + 5'-deoxyadenosine + L-methionine zwitterion + an unsulfurated sulfur acceptor + 2-methylthio-N-6-isopentyl adenosine-37 tRNA <=> 2 S-adenosyl-L-methionine + N-6-isopentyl adenosine-37 tRNA + S-sulfanyl-[acceptor]  (intracellular)
   Genes: MetaCyc_GJUE_1921_MONOMER

138. MNXR49618_i
   an L-cysteine desulfurase + S-sulfanyl-[acceptor] <=> an [L-cysteine desulfurase]-S-sulfanyl-L-cysteine + a sulfur acceptor  (intracellular)
   Genes: MetaCyc_GJUE_927_MONOMER

139. MNXR24160_i, EC 2.8.1.7
   L-cysteine zwitterion + an L-cysteine desulfurase <=> L-alanine zwitterion + an [L-cysteine desulfurase]-S-sulfanyl-L-cysteine  (intracellular)
   Genes: MetaCyc_GJUE_927_MONOMER

140. MNXR22265_i
   AMP + an L-cysteine desulfurase + a thiocarboxy-adenylated-[ThiS-Protein] <=> an [L-cysteine desulfurase]-S-sulfanyl-L-cysteine + a carboxy-adenylated-[ThiS sulfur-carrier protein]  (intracellular)

141. MNXR24017_i, EC 2.7.7.73
   diphosphate(3-) + a carboxy-adenylated-[ThiS sulfur-carrier protein] <=> a ThiS sulfur-carrier protein + ATP  (intracellular)

142. MNXR24802_i, EC 2.8.1.10
   2-iminoacetate + 1-deoxy-D-xylulose 5-phosphate(2-) + a thiocarboxy-adenylated-[ThiS-Protein] <=> a ThiS sulfur-carrier protein + 2 H2O + (R,Z)- 2-(2-carboxy-4-methylthiazol-5(2H)-ylidene)ethyl phosphate  (intracellular)
   Genes: MetaCyc_GJUE_218_MONOMER

143. MNXR24016_i
   a ThiI sulfur-carrier protein + AMP + a thiocarboxy-adenylated-[ThiS-Protein] <=> a [ThiI sulfur-carrier protein]-S-sulfanylcysteine + a carboxy-adenylated-[ThiS sulfur-carrier protein]  (intracellular)

144. MNXR49832_i, EC 2.8.1.7
   L-cysteine zwitterion + a [ThiI sulfur-carrier protein]-L-cysteine <=> a [ThiI sulfur-carrier protein]-S-sulfanylcysteine + L-alanine zwitterion  (intracellular)
   Genes: MetaCyc_GJUE_927_MONOMER

145. MNXR62633_i, EC 2.8.1.7
   H(+) + L-cysteine zwitterion + a sulfur acceptor <=> L-alanine zwitterion + S-sulfanyl-[acceptor]  (intracellular)
   Genes: MetaCyc_GJUE_927_MONOMER

146. MNXR49040_i, EC 2.8.1.6
   H(+) + biotin + 2 5'-deoxyadenosine + 2 L-methionine zwitterion + an unsulfurated sulfur acceptor <=> dethiobiotin(1-) + 2 S-adenosyl-L-methionine + S-sulfanyl-[acceptor]  (intracellular)
   Genes: MetaCyc_GJUE_2690_MONOMER